Ligases: forming carbon-nitrogen bonds (EC 6.3) in the metabolic network rhea_BACCR of Bacillus cereus (strain ATCC 14579 / DSM 31 / CCUG 7414 / JCM 2152 / NBRC 15305 / NCIMB 9373 / NCTC 2599 / NRRL B-3711)

- pantoate--beta-alanine ligase (AMP-forming): diphosphate + AMP + H(+) + (R)-pantothenate <=> ATP + beta-alanine + (R)-pantoate [generic compartment 1]. Genes: BC_1541. EC 6.3.2.1
- phosphoribosylformylglycinamidine cyclo-ligase: 5-amino-1-(5-phospho-beta-D-ribosyl)imidazole + ADP + H(+) + phosphate <=> 2-formamido-N(1)-(5-O-phospho-beta-D-ribosyl)acetamidine + ATP [generic compartment 1]. Genes: purM. EC 6.3.3.1
- UDP-N-acetylmuramate--L-alanine ligase: L-alanine + UDP-N-acetyl-alpha-D-muramate + ATP <=> ADP + H(+) + UDP-N-acetyl-alpha-D-muramoyl-L-alanine + phosphate [generic compartment 1]. Genes: murC. EC 6.3.2.8
- asparaginyl-tRNA synthase (glutamine-hydrolyzing): L-aspartyl-tRNA(Asn) + ATP + L-glutamine + H2O <=> ADP + L-glutamate + L-Asparaginyl-tRNA(Asn) + phosphate [generic compartment 1]. Genes: BC_0352 or BC_0350. EC 6.3.5.6
- phosphoribosylformylglycinamidine synthase: N(2)-formyl-N(1)-(5-phospho-beta-D-ribosyl)glycinamide + ATP + L-glutamine + H2O <=> ADP + 2-formamido-N(1)-(5-O-phospho-beta-D-ribosyl)acetamidine + H(+) + L-glutamate + phosphate [generic compartment 1]. Genes: purQ or purL. EC 6.3.5.3
- glutaminyl-tRNA synthase (glutamine-hydrolyzing): L-glutamyl-tRNA(Gln) + ATP + L-glutamine + H2O <=> ADP + L-glutamate + L-Glutaminyl-tRNA(Gln) + phosphate [generic compartment 1]. Genes: BC_0351 or BC_0352 or BC_0350. EC 6.3.5.7
- tRNA(Ile)-lysidine synthetase: cytidine(34) in tRNA(Ile2) + L-lysine + ATP <=> lysidine(34) in tRNA(Ile2) + diphosphate + AMP [generic compartment 1]. Genes: tilS. EC 6.3.4.19
- tRNAmet cytidine acetate ligase: cytidine(34) in elongator tRNA(Met) + ATP + acetate <=> N(4)-acetylcytidine(34) in elongator tRNA(Met) + diphosphate + AMP [generic compartment 1]. Genes: EJ379_RS20060. EC 6.3.1.22
- 7-cyano-7-deazaguanine synthase: ADP + H(+) + 7-cyano-7-carbaguanine + phosphate + H2O <=> ATP + NH4(+) + 7-carboxy-7-carbaguanine [generic compartment 1]. Genes: BC_1341. EC 6.3.4.20
- GMP synthase (glutamine-hydrolyzing): GMP + diphosphate + AMP + 2 H(+) + L-glutamate <=> XMP + ATP + L-glutamine + H2O [generic compartment 1]. Genes: BC_0296. EC 6.3.5.2
- NAD(+) synthase: deamido-NAD(+) + ATP + NH4(+) <=> diphosphate + NAD(+) + AMP + H(+) [generic compartment 1]. Genes: nadE. EC 6.3.1.5
- CTP synthase (glutamine hydrolyzing): UTP + ATP + NH4(+) <=> CTP + ADP + 2 H(+) + phosphate [generic compartment 1]. Genes: pyrG. EC 6.3.4.2
- D-alanine--D-alanine ligase: 2 D-alanine + ATP <=> ADP + D-alanyl-D-alanine + H(+) + phosphate [generic compartment 1]. Genes: BC_2550 or EJ379_RS01330. EC 6.3.2.4
- CTP synthase (glutamine hydrolyzing): UTP + ATP + L-glutamine + H2O <=> CTP + ADP + 2 H(+) + L-glutamate + phosphate [generic compartment 1]. Genes: pyrG. EC 6.3.4.2
- formate--tetrahydrofolate ligase: (6S)-5,6,7,8-tetrahydrofolate + ATP + formate <=> ADP + (6R)-10-formyltetrahydrofolate + phosphate [generic compartment 1]. Genes: EJ379_RS10730. EC 6.3.4.3
- UDP-N-acetylmuramoyl-L-alanyl-D-glutamate--2,6-diaminopimelate ligase: ADP + UDP-N-acetyl-alpha-D-muramoyl-L-alanyl-gamma-D-glutamyl-meso-2,6-diaminopimelate + H(+) + phosphate <=> ATP + UDP-N-acetyl-alpha-D-muramoyl-L-alanyl-D-glutamate + meso-2,6-diaminopimelate [generic compartment 1]. Genes: murE. EC 6.3.2.13
- argininosuccinate synthase: diphosphate + AMP + Argininosuccinic acid <=> L-aspartate + ATP + L-citrulline [generic compartment 1]. Genes: EJ379_RS23650. EC 6.3.4.5
- UDP-N-acetylmuramoyl-L-alanine--D-glutamate ligase: ADP + UDP-N-acetyl-alpha-D-muramoyl-L-alanyl-D-glutamate + H(+) + phosphate <=> ATP + D-glutamate + UDP-N-acetyl-alpha-D-muramoyl-L-alanine [generic compartment 1]. Genes: murD. EC 6.3.2.9
- phosphoribosylaminoimidazolesuccinocarboxamide synthase: (2S)-2-[5-amino-1-(5-phospho-beta-D-ribosyl)imidazole-4-carboxamido]succinate + ADP + 2 H(+) + phosphate <=> L-aspartate + ATP + 5-amino-1-(5-phospho-D-ribosyl)imidazole-4-carboxylate [generic compartment 1]. Genes: BC_0326. EC 6.3.2.6
- adenylosuccinate synthase: IMP + GTP + L-aspartate + 2 H(+) <=> GDP + N6-(1,2-Dicarboxyethyl)-AMP + phosphate [generic compartment 1]. Genes: EJ379_RS27940. EC 6.3.4.4
- aspartate--ammonia ligase: L-asparagine + diphosphate + AMP + H(+) <=> L-aspartate + ATP + NH4(+) [generic compartment 1]. Genes: asnA. EC 6.3.1.1
- carbamoyl-phosphate synthase (glutamine-hydrolyzing): hydrogencarbonate + 2 ATP + L-glutamine + H2O <=> 2 ADP + carbamoyl phosphate + 2 H(+) + L-glutamate + phosphate [generic compartment 1]. Genes: EJ379_RS19870 or carB. EC 6.3.5.5, 6.3.4.16
- carbamoyl-phosphate synthase (ammonia): hydrogencarbonate + 2 ATP + NH4(+) <=> 2 ADP + carbamoyl phosphate + 2 H(+) + phosphate [generic compartment 1]. Genes: carB. EC 6.3.4.16, 6.3.5.5
- dethiobiotin synthase: (4R,5S)-dethiobiotin + ADP + 3 H(+) + phosphate <=> (7R,8S)-7,8-diammoniononanoate + ATP + CO2 [generic compartment 1]. Genes: bioD. EC 6.3.3.3
